LCK: predicted functional interactions
Reactome functional interaction network. Organism: Homo sapiens.

LCK has a predicted functional interaction (classifier score) with CBLB (0.91), CCR5 (0.96), CD2 (0.99), CD226 (0.90), CD38 (0.94), CD40LG (0.92), CD44 (0.91), CORO1A (0.92), CXCR3 (0.93), DLG1 (0.91), DOCK2 (0.91), ERBB2 (0.92), ERBB3 (0.92), FCRL3 (0.91), HCK (0.91), KHDRBS1 (0.91), LTA (0.89), LY9 (0.94), MET (0.89), NCKAP1L (0.89), NLRC3 (0.89), SIRPG (0.95), SKAP1 (0.93), SLAMF6 (0.95), SLAMF7 (0.88), SPN (0.95), TBX21 (0.90), TESPA1 (0.92), THEMIS (0.95), TRAT1 (0.96), TRBC2 (0.98), TRBV19 (0.92), TRBV20-1 (0.95), TRBV28 (0.91), TRBV29-1 (0.90), TRBV3-1 (0.89), TRBV5-1 (0.90), TRGC2 (0.89), WAS (0.95).